Pathway: Bacterial secretion system - Capilliphycus salinus
KEGG pathway csau03070
Organism: Capilliphycus salinus (Prokaryotes > Bacteria > Cyanobacteriota > Capilliphycus)
Derived from the reference map by orthology, which does not show that the pathway is active here.
Only part of this genome's gene assignments is listed here.
Class: Environmental Information Processing > Membrane transport

Genes
  secA (ACL6C3_13310): preprotein translocase subunit SecA [K03070; EC 7.4.2.8]
  secE (ACL6C3_27860): preprotein translocase subunit SecE [K03073]
  secF (ACL6C3_26245): preprotein translocase subunit SecF [K03074]
  secG (ACL6C3_25910): preprotein translocase subunit SecG [K03075]
  secY (ACL6C3_08045): preprotein translocase subunit SecY [K03076]
  ffh (ACL6C3_09815): signal recognition particle subunit SRP54 [K03106; EC 3.6.5.4]
  ftsY (ACL6C3_11415): fused signal recognition particle receptor [K03110]
  tatA (ACL6C3_21660): twin-arginine translocase TatA/TatE family subunit [K03116]
  tatC (ACL6C3_27530): sec-independent protein translocase protein TatC [K03118]
  yidC (ACL6C3_10670): YidC/Oxa1 family membrane protein insertase [K03217]
  ACL6C3_12130: HlyD family efflux transporter periplasmic adaptor subunit [K11003]
